A KEGG organism pathway
Organism: Lipotes vexillifer (Yangtze River dolphin) (Eukaryotes > Animals > Mammals > Artiodactyla)
Genes are placed on KEGG's reference pathway by orthology. The organism may not use every step.

## Interactions and regulation (reference wiring, genes placed by orthology)
Key: -> activation, -| inhibition, => induced expression, =| repressed expression, --- binding, -+- dissociation, ..> indirect effect, -/- lost interaction, ... state change.
LAMA2/LAMA1 --- DAG1
DAG1 --- DAG1
DAG1 --- DMD
DMD --- ACTB/ACTG1
ITGB1 group (ITGB1, ITGB3, ITGB4, ITGB5, ITGB6, ITGB7, ITGB8) --- ACTB/ACTG1
SSPN --- the complex of SGCD + SGCG/SGCZ + SGCB + SGCA/SGCE
DTNA --- the complex of SNTA1/SNTB1/SNTB2 + NOS1 + DMD
CAV3 --- NOS1
TNNC1 --- TNNI3; TNNT2
TNNT2 --- TNNI3; TPM1 group (TPM1, TPM2, TPM3, TPM4)
TNNI3 --- ACTC1
ACTC1 --- TPM1 group; MYH7/MYH6
MYH7/MYH6 --- MYL3; MYL2
MYBPC3 --- MYH7/MYH6

## Genes
ACE (103087287): angiotensin-converting enzyme-like [K01283; EC 3.4.15.1]
TNF (103083231): tumor necrosis factor [K03156]
CACNA1C (103087340): voltage-dependent L-type calcium channel subunit alpha-1C isoform X1 [K04850]
CACNA1D (103074544): voltage-dependent L-type calcium channel subunit alpha-1D isoform X1 [K04851]
CACNA1F (103082192): voltage-dependent L-type calcium channel subunit alpha-1F isoform X1 [K04853]
CACNA1S (103090575): voltage-dependent L-type calcium channel subunit alpha-1S [K04857]
CACNA2D1 (103082365): voltage-dependent calcium channel subunit alpha-2/delta-1 [K04858]
CACNA2D2 (103076085): voltage-dependent calcium channel subunit alpha-2/delta-2 isoform X1 [K04859]
CACNA2D3 (103076318): voltage-dependent calcium channel subunit alpha-2/delta-3 [K04860]
CACNA2D4 (103076342): voltage-dependent calcium channel subunit alpha-2/delta-4 [K04861]
CACNB1 (103070949): LOW QUALITY PROTEIN: voltage-dependent L-type calcium channel subunit beta-1 [K04862]
CACNB2 (103079439): voltage-dependent L-type calcium channel subunit beta-2 isoform X1 [K04863]
CACNB3 (103075622): voltage-dependent L-type calcium channel subunit beta-3 isoform X1 [K04864]
CACNB4 (103089902): voltage-dependent L-type calcium channel subunit beta-4 isoform X1 [K04865]
CACNG1 (103073774): voltage-dependent calcium channel gamma-1 subunit [K04866]
CACNG2 (103089907): voltage-dependent calcium channel gamma-2 subunit [K04867]
CACNG3 (103090977): voltage-dependent calcium channel gamma-3 subunit [K04868]
CACNG5 (103073501): voltage-dependent calcium channel gamma-5 subunit [K04870]
CACNG6 (103087746): voltage-dependent calcium channel gamma-6 subunit [K04871]
CACNG7 (103086371): voltage-dependent calcium channel gamma-7 subunit [K04872]
CACNG8 (103088020): voltage-dependent calcium channel gamma-8 subunit [K04873]
RYR2 (103085414): ryanodine receptor 2-like [K04962]
IL6 (103081545): LOW QUALITY PROTEIN: interleukin-6 [K05405]
IGF1 (103078928): insulin-like growth factor I isoform X1 [K05459]
LAMA2 (103078532): laminin subunit alpha-2 isoform X1 [K05637]
LAMA1 (103081594): laminin subunit alpha-1 [K05637]
ACTB (103077223): actin, cytoplasmic 1 [K05692]
ACTG1 (103086383): actin, cytoplasmic 2 [K05692]
ITGB1 (103070821): integrin beta-1 isoform X1 [K05719]
SLC8A1 (103074445): sodium/calcium exchanger 1 isoform X1 [K05849]
103080144: solute carrier family 8 (sodium/calcium exchanger) [K05849]
SLC8A2 (103085990): sodium/calcium exchanger 2 [K05849]
ATP2A2 (103068766): LOW QUALITY PROTEIN: sarcoplasmic/endoplasmic reticulum calcium ATPase 2 [K05853; EC 7.2.2.10]
ATP2A3 (103074209): sarcoplasmic/endoplasmic reticulum calcium ATPase 3 isoform X1 [K05853; EC 7.2.2.10]
ATP2A1 (103082480): sarcoplasmic/endoplasmic reticulum calcium ATPase 1 isoform X1 [K05853; EC 7.2.2.10]
TNNC1 (103087809): troponin C, slow skeletal and cardiac muscles [K05865]
DAG1 (103077123): dystroglycan isoform X1 [K06265]
ITGA2B (103075356): integrin alpha-IIb [K06476]
ITGA1 (103086550): integrin alpha-1 isoform X1 [K06480]
ITGA2 (103085988): integrin alpha-2 [K06481]
ITGA3 (103073252): integrin alpha-3 isoform X1 [K06482]
ITGA4 (103077106): integrin alpha-4 [K06483]
ITGA5 (103074553): integrin alpha-5 [K06484]
ITGA6 (103078101): integrin alpha-6 [K06485]
ITGAV (103087072): integrin alpha-V [K06487]
ITGB3 (103070292): integrin beta-3 isoform X1 [K06493]
ITGB4 (103077180): integrin beta-4 [K06525]
ITGA7 (103071252): integrin alpha-7 isoform X1 [K06583]
ITGA8 (103090157): integrin alpha-8 [K06584]
ITGA9 (103089640): integrin alpha-9 [K06585]
ITGA10 (103068454): integrin alpha-10 isoform X1 [K06586]
ITGA11 (103071141): integrin alpha-11 [K06587]
ITGB5 (103089053): integrin beta-5 [K06588]
ITGB6 (103082310): integrin beta-6 isoform X1 [K06589]
ITGB7 (103081453): integrin beta-7 [K06590]
ITGB8 (103090223): integrin beta-8 isoform X1 [K06591]
PRKAA2 (103069202): 5'-AMP-activated protein kinase catalytic subunit alpha-2 [K07198; EC 2.7.11.31]
PRKAA1 (103074848): 5'-AMP-activated protein kinase catalytic subunit alpha-1 isoform X1 [K07198; EC 2.7.11.31]
PRKAB1 (103085288): 5'-AMP-activated protein kinase subunit beta-1 [K07199]
PRKAB2 (103089470): 5'-AMP-activated protein kinase subunit beta-2 [K07199]
PRKAG1 (103079195): 5'-AMP-activated protein kinase subunit gamma-1 isoform X1 [K07200]
PRKAG2 (103079471): 5'-AMP-activated protein kinase subunit gamma-2 isoform X1 [K07200]
PRKAG3 (103079524): 5'-AMP-activated protein kinase subunit gamma-3 isoform X1 [K07200]
DES (103071046): desmin [K07610]
TPM3 (103082412): tropomyosin alpha-3 chain isoform X1 [K09290]
AGT (103078157): angiotensinogen [K09821]
MYL2 (103077775): myosin regulatory light chain 2, ventricular/cardiac muscle isoform [K10351]
DMD (103086365): dystrophin [K10366]
TPM1 (103084698): tropomyosin alpha-4 chain isoform X1 [K10373]
TPM2 (103084875): tropomyosin beta chain isoform X1 [K10374]
TPM4 (103089632): tropomyosin alpha-4 chain isoform X1 [K10375]
TNNI3 (103083728): troponin I, cardiac muscle [K12044]
TNNT2 (103068355): troponin T, cardiac muscle [K12045]
ACTC1 (103074529): actin, alpha cardiac muscle 1 isoform X1 [K12314]
SGCD (103074980): delta-sarcoglycan-like [K12563]
SGCG (103086530): gamma-sarcoglycan [K12564]
SGCA (103072242): alpha-sarcoglycan [K12565]
SGCB (103079859): beta-sarcoglycan [K12566]
TTN (103074022): titin-like [K12567; EC 2.7.11.1]
MYBPC3 (103075643): myosin-binding protein C, cardiac-type [K12568]
EMD (103070372): emerin [K12569]
LMNA (103081139): prelamin-A/C isoform X1 [K12641]
MYL3 (103085123): myosin light chain 3 [K12749]
CAV3 (103082615): caveolin-3 [K12959]
NOS1 (103090138): nitric oxide synthase, brain [K13240; EC 1.14.13.39]
TGFB1 (103075846): transforming growth factor beta-1 isoform X1 [K13375]
TGFB2 (103070826): transforming growth factor beta-2 isoform X1 [K13376]
TGFB3 (103086562): transforming growth factor beta-3 [K13377]
EDN1 (103074734): endothelin-1 [K16366]
MYH7 (103090453): myosin-7 [K17751]
MYH6 (103090716): myosin-6 [K17751]
SSPN (103078413): sarcospan [K22194]
SNTA1 (103071514): alpha-1-syntrophin isoform X1 [K24063]
SNTB1 (103074484): beta-1-syntrophin [K24064]
SNTB2 (103077688): beta-2-syntrophin [K24064]
DTNA (103069270): dystrobrevin alpha isoform X1 [K26998]
SGCE (103070352): epsilon-sarcoglycan isoform X1 [K27061]
SGCZ (103085864): zeta-sarcoglycan [K27062]

This pathway is Hypertrophic cardiomyopathy - Lipotes vexillifer (Yangtze River dolphin).
KEGG pathway lve05410
Class: Human Diseases > Cardiovascular disease
